Synthesis and degradation of ketone bodies in Pseudomonas tohonis
Subsystem of 2725477.13 (emmamglass/ProbioticsAndWomensHealth), a genome-scale metabolic model of Pseudomonas tohonis. It holds 3 reactions and 6 genes.
The model file names no subsystems; reactions are grouped by the subsystem or pathway that their identifiers have in BiGG, VMH, KEGG or MetaCyc, so a group may be only a fragment of its pathway.
The model names genes by KEGG entries, such as mich:FJK98_20475. These are probably homologs, not this organism's own genes.

- H2O + Acetyl-CoA + Acetoacetyl-CoA -> HMG-CoA + CoA + H+ in the cytosol. Hydroxymethylglutaryl Coa Synthase, Mitochondrial (EC 2.3.3.10, 4.1.3.5), encoded by mich:FJK98_20475 or mka:MK1379.
- HMG-CoA -> Acetyl-CoA + Acetoacetate in the cytosol. Hydroxymethylglutaryl Coenzyme A Lyase (EC 4.1.3.4), encoded by pset:THL1_3227.
- Acetoacetate + Succinyl-CoA <-> Succinate + Acetoacetyl-CoA in the cytosol. Succinyl-Coa:Acetoacetate Coa-Transferase (EC 2.8.3.5), encoded by pall:UYA_05400 or bfv:C628_06315 or pae:PA1999.